Pathway: Alanine, aspartate and glutamate metabolism - Colossoma macropomum (tambaqui)
KEGG pathway cmao00250
Organism: Colossoma macropomum (tambaqui) (Eukaryotes > Animals > Fishes > Characiformes)
Projected from a reference pathway through KEGG orthologs, so not all of it need apply to this organism.
Class: Metabolism > Amino acid metabolism

## GABA (gamma-Aminobutyrate) shunt (module M00027, complete in this genome)
(1) L-Glutamate => 4-Aminobutanoate. L-Glutamate <=> 4-Aminobutanoate + CO2 (R00261, EC 4.1.1.15). Catalysed by glutamate decarboxylase: gad3 (118797141), gad1a (118805402), gad1b (118808650), gad2 (118815623).
(2) 4-Aminobutanoate <=> Succinate semialdehyde. 4-Aminobutanoate + 2-Oxoglutarate <=> Succinate semialdehyde + L-Glutamate (R01648, EC 2.6.1.19). Catalysed by 4-aminobutyrate aminotransferase / (S)-3-amino-2-methylpropionate transaminase: abat (118820996).
(3) Succinate semialdehyde => Succinate. Succinate semialdehyde + NAD+ + H2O <=> Succinate + NADH + H+ (R00713, EC 1.2.1.24). Catalysed by succinate-semialdehyde dehydrogenase: aldh5a1 (118800372).

## Further reactions
* L-Glutamate <=> Ammonia + 2-Oxoglutarate. L-Glutamate + NAD+ + H2O <=> 2-Oxoglutarate + Ammonia + NADH + H+ (R00243, EC 1.4.1.3). Catalysed by glutamate dehydrogenase (NAD(P)+): glud1b (118809264), glud1a (118810592).
* L-Glutamate <=> Ammonia + 2-Oxoglutarate. L-Glutamate + NADP+ + H2O <=> 2-Oxoglutarate + Ammonia + NADPH + H+ (R00248, EC 1.4.1.3). Catalysed by glutamate dehydrogenase (NAD(P)+): glud1b, glud1a.
* L-Glutamate => L-Glutamine. ATP + L-Glutamate + Ammonia <=> ADP + Orthophosphate + L-Glutamine (R00253, EC 6.3.1.2). Catalysed by glutamine synthetase: glula (118796695), 118807425, 118807725, 118820078.
* L-Glutamine => Ammonia + L-Glutamate. L-Glutamine + H2O <=> L-Glutamate + Ammonia (R00256, EC 3.5.1.2, 6.3.5.5). Catalysed by glutaminase: gls2b (118799676), glsa (118801705), glsl (118806792), gls2a (118813740), glsb (118821976); carbamoyl-phosphate synthase / aspartate carbamoyltransferase / dihydroorotase: cad (118815206).
* Ammonia => Carbamoyl phosphate. 2 ATP + Ammonia + CO2 + H2O <=> 2 ADP + Orthophosphate + Carbamoyl phosphate (R00149, EC 6.3.4.16). Catalysed by carbamoyl-phosphate synthase (ammonia): cps1 (118812551).
* L-Glutamine => Carbamoyl phosphate. 2 ATP + L-Glutamine + HCO3- + H2O <=> 2 ADP + Orthophosphate + L-Glutamate + Carbamoyl phosphate (R00575, EC 6.3.5.5). Catalysed by carbamoyl-phosphate synthase / aspartate carbamoyltransferase / dihydroorotase: cad.
* 2-Oxoglutaramate => 2-Oxoglutarate. 2-Oxoglutaramate + H2O <=> 2-Oxoglutarate + Ammonia (R00269, EC 3.5.1.3). Catalysed by omega-amidase: nit2 (118808214).
* L-Glutamine => D-Glucosamine 6-phosphate. L-Glutamine + D-Fructose 6-phosphate <=> L-Glutamate + D-Glucosamine 6-phosphate (R00768, EC 2.6.1.16). Catalysed by glutamine---fructose-6-phosphate transaminase (isomerizing): gfpt1 (118813268), gfpt2 (118820355).
* L-Glutamine => 5-Phosphoribosylamine. 5-Phosphoribosylamine + Diphosphate + L-Glutamate <=> L-Glutamine + 5-Phospho-alpha-D-ribose 1-diphosphate + H2O (R01072, EC 2.4.2.14). Catalysed by amidophosphoribosyltransferase: ppat (118815402).
* (S)-1-Pyrroline-5-carboxylate <=> L-Glutamate. (S)-1-Pyrroline-5-carboxylate + NAD+ + 2 H2O <=> L-Glutamate + NADH + H+ (R00707, EC 1.2.1.88). Catalysed by 1-pyrroline-5-carboxylate dehydrogenase: aldh4a1 (118799361).
* (S)-1-Pyrroline-5-carboxylate <=> L-Glutamate. (S)-1-Pyrroline-5-carboxylate + NADP+ + 2 H2O <=> L-Glutamate + NADPH + H+ (R00708, EC 1.2.1.88). Catalysed by 1-pyrroline-5-carboxylate dehydrogenase: aldh4a1.
* Citrate => beta-Citryl-L-glutamate. ATP + Citrate + L-Glutamate <=> ADP + Orthophosphate + beta-Citryl-L-glutamate (R10677, EC 6.3.1.17). Catalysed by beta-citrylglutamate/N-acetylaspartylglutamate synthase: rimkla (118813696).
* L-Alanine <=> Pyruvate. L-Alanine + 2-Oxoglutarate <=> Pyruvate + L-Glutamate (R00258, EC 2.6.1.2). Catalysed by alanine transaminase: gpt2l (118797473), si:ch211-217a12.1 (118809128), gptl (118815871), gpt2 (118817625), 118825793.
* L-Alanine => Pyruvate. L-Alanine + Glyoxylate <=> Pyruvate + Glycine (R00369, EC 2.6.1.44). Catalysed by alanine-glyoxylate transaminase / (R)-3-amino-2-methylpropionate-pyruvate transaminase: agxt2 (118820452); alanine-glyoxylate transaminase / serine-glyoxylate transaminase / serine-pyruvate transaminase: agxtb (118804733), agxta (118808050).
* 2-Oxosuccinamate => Oxaloacetate. 2-Oxosuccinamate + H2O <=> Oxaloacetate + Ammonia (R00348, EC 3.5.1.3). Catalysed by omega-amidase: nit2.
* L-Aspartate <=> Oxaloacetate. L-Aspartate + 2-Oxoglutarate <=> Oxaloacetate + L-Glutamate (R00355, EC 2.6.1.1). Catalysed by aspartate aminotransferase, cytoplasmic: got1 (118810394), got1l1 (118814046); aspartate aminotransferase, mitochondrial: got2a (118818188).
* L-Aspartate => Oxaloacetate. L-Aspartate + H2O + Oxygen <=> Oxaloacetate + Ammonia + Hydrogen peroxide (R00357, EC 1.4.3.2). Catalysed by L-amino-acid oxidase: 118827307, 118827317.
* D-Aspartate => Oxaloacetate. D-Aspartate + H2O + Oxygen <=> Oxaloacetate + Ammonia + Hydrogen peroxide (R00359, EC 1.4.3.1). Catalysed by D-aspartate oxidase: ddo (118823290), 118823292.
* L-Asparagine => L-Aspartate. L-Asparagine + H2O <=> L-Aspartate + Ammonia (R00485, EC 3.5.1.1). Catalysed by L-asparaginase / beta-aspartyl-peptidase: asrgl1 (118810485), si:dkey-103j14.5 (118810577).
* L-Aspartate => N-Acetyl-L-aspartate. Acetyl-CoA + L-Aspartate <=> CoA + N-Acetyl-L-aspartate (R00487, EC 2.3.1.17). Catalysed by aspartate N-acetyltransferase: aspnat (118825556).
* N-Acetyl-L-aspartate => L-Aspartate. N-Acetyl-L-aspartate + H2O <=> Acetate + L-Aspartate (R00488, EC 3.5.1.15). Catalysed by aspartoacylase: aspa (118814350).
* L-Aspartate <=> L-Asparagine. ATP + L-Aspartate + L-Glutamine + H2O <=> AMP + Diphosphate + L-Asparagine + L-Glutamate (R00578, EC 6.3.5.4). Catalysed by asparagine synthase (glutamine-hydrolysing): 118805181, 118805257, 118805286.
* L-Aspartate => N6-(1,2-Dicarboxyethyl)-AMP. GTP + IMP + L-Aspartate <=> GDP + Orthophosphate + N6-(1,2-Dicarboxyethyl)-AMP (R01135, EC 6.3.4.4). Catalysed by adenylosuccinate synthase: adss2 (118810242), adss2l (118820034), adss1 (118823687).
* N6-(1,2-Dicarboxyethyl)-AMP => Fumarate. N6-(1,2-Dicarboxyethyl)-AMP <=> Fumarate + AMP (R01083, EC 4.3.2.2). Catalysed by adenylosuccinate lyase: adsl (118821747).
* L-Aspartate => N-Carbamoyl-L-aspartate. Carbamoyl phosphate + L-Aspartate <=> Orthophosphate + N-Carbamoyl-L-aspartate (R01397, EC 2.1.3.2). Catalysed by carbamoyl-phosphate synthase / aspartate carbamoyltransferase / dihydroorotase: cad.
* L-Aspartate => N-(L-Arginino)succinate. ATP + L-Citrulline + L-Aspartate <=> AMP + Diphosphate + N-(L-Arginino)succinate (R01954, EC 6.3.4.5). Catalysed by argininosuccinate synthase: ass1 (118814865).
* N-(L-Arginino)succinate => Fumarate. N-(L-Arginino)succinate <=> Fumarate + L-Arginine (R01086, EC 4.3.2.1). Catalysed by argininosuccinate lyase: asl (118819856).
* N-Acetyl-L-aspartate => N-Acetylaspartylglutamate. ATP + N-Acetyl-L-aspartate + L-Glutamate <=> ADP + Orthophosphate + N-Acetylaspartylglutamate (R10678, EC 6.3.2.41). Catalysed by beta-citrylglutamate/N-acetylaspartylglutamate synthase: rimkla.

## Compounds on the reference map, across all species
Ammonia; Pyruvate; L-Glutamate; 2-Oxoglutarate; Oxaloacetate; L-Alanine; Succinate; L-Aspartate; L-Glutamine; Fumarate; L-Asparagine; Citrate; Carbamoyl phosphate; Succinate semialdehyde; 4-Aminobutanoate; D-Glucosamine 6-phosphate; D-Aspartate; N-Carbamoyl-L-aspartate; 2-Oxoglutaramate; N-Acetyl-L-aspartate; 2-Oxosuccinamate; 5-Phosphoribosylamine; N-(L-Arginino)succinate; N6-(1,2-Dicarboxyethyl)-AMP; (S)-1-Pyrroline-5-carboxylate; N-Acetylaspartylglutamate; beta-Citryl-L-glutamate; N-Acetylaspartylglutamylglutamate

## Modules complete in this genome
* GABA (gamma-Aminobutyrate) shunt (M00027)

## Related pathways
* Glycolysis / Gluconeogenesis; Citrate cycle (TCA cycle); Arginine biosynthesis; Purine metabolism; Pyrimidine metabolism; Glycine, serine and threonine metabolism; Arginine and proline metabolism; Histidine metabolism; beta-Alanine metabolism; D-Amino acid metabolism; Glutathione metabolism; Amino sugar and nucleotide sugar metabolism; Pyruvate metabolism; Glyoxylate and dicarboxylate metabolism; Butanoate metabolism; Nicotinate and nicotinamide metabolism; Pantothenate and CoA biosynthesis; Porphyrin metabolism; Nitrogen metabolism
